Nitrate reduction (assimilation) in Deinococcus deserti VCD115

Class: Nitrogen metabolism. Proteins placed by automatic annotation (unreviewed entries).

Other members. Genes: nasB (Deide_18160, C1CX86)
